Clade-specific metabolism > Brassicaceae > glucosinolate biosynthesis
Tarenaya hassleriana, MapMan bin assignment (PLAZA 5.0)

Identifier: 30.1.1
Parent bin: Clade-specific metabolism > Brassicaceae
Child terms with annotated genes: Clade-specific metabolism > Brassicaceae > glucosinolate biosynthesis > secondary modifications (3); Clade-specific metabolism > Brassicaceae > glucosinolate biosynthesis > methylthioalkylmalate isomerase heterodimer (4); Clade-specific metabolism > Brassicaceae > glucosinolate biosynthesis > methylthioalkylmalate dehydrogenase (IPMDH) (2); Clade-specific metabolism > Brassicaceae > glucosinolate biosynthesis > aliphatic core structure (3); Clade-specific metabolism > Brassicaceae > glucosinolate biosynthesis > benzenic and indolic core structure (9); Clade-specific metabolism > Brassicaceae > glucosinolate biosynthesis > gamma-glutamyl peptidase (6); Clade-specific metabolism > Brassicaceae > glucosinolate biosynthesis > S-alkyl-thiohydroximate lyase (1); Clade-specific metabolism > Brassicaceae > glucosinolate biosynthesis > sulfotransferase (3)

Clade-specific metabolism > Brassicaceae > glucosinolate biosynthesis > secondary modifications (3):
THA.LOC104807608 THA.LOC104816233 THA.LOC104819868

Clade-specific metabolism > Brassicaceae > glucosinolate biosynthesis > methylthioalkylmalate isomerase heterodimer (4):
- THA.LOC104824129
- THA.LOC104821631
- THA.LOC104803472
- THA.LOC104808742

Clade-specific metabolism > Brassicaceae > glucosinolate biosynthesis > methylthioalkylmalate dehydrogenase (IPMDH) (2):
THA.LOC104812454, THA.LOC104808191

Clade-specific metabolism > Brassicaceae > glucosinolate biosynthesis > aliphatic core structure (3):
- THA.LOC104806927
- THA.LOC104813171
- THA.LOC104826183

Clade-specific metabolism > Brassicaceae > glucosinolate biosynthesis > benzenic and indolic core structure (9):
THA.LOC104804164, THA.LOC104806926, THA.LOC104807687, THA.LOC104815837, THA.LOC104816511, THA.LOC104822955, THA.LOC104822956, THA.LOC104824879, THA.LOC104826241

Clade-specific metabolism > Brassicaceae > glucosinolate biosynthesis > gamma-glutamyl peptidase (6):
THA.LOC104803534 THA.LOC104803536 THA.LOC104803539 THA.LOC104803921 THA.LOC104807184 THA.LOC104819995

Clade-specific metabolism > Brassicaceae > glucosinolate biosynthesis > S-alkyl-thiohydroximate lyase (1):
- THA.LOC104804052

Clade-specific metabolism > Brassicaceae > glucosinolate biosynthesis > sulfotransferase (3):
THA.LOC104808261, THA.LOC104812113, THA.LOC104812112
